# Protein homeostasis > ubiquitin-proteasome system > ubiquitin-fold protein deconjugation > UFM deconjugation

Organism: Spirodela polyrhiza
Source: MapMan bin assignment (MapMan store resource 545)

Protein homeostasis > ubiquitin-proteasome system > ubiquitin-fold protein deconjugation > UFM deconjugation > UFM1-specific protease (1):
spipo4g0035900

Identifier: 19.2.3.4
Parent bin: Protein homeostasis > ubiquitin-proteasome system > ubiquitin-fold protein deconjugation
Child terms with annotated genes: Protein homeostasis > ubiquitin-proteasome system > ubiquitin-fold protein deconjugation > UFM deconjugation > UFM1-specific protease (1)
